A KEGG organism pathway
Organism: Capsulimonas corticalis (Prokaryotes > Bacteria > Armatimonadota > Capsulimonas)
Genes are placed on KEGG's reference pathway by orthology. The organism may not use every step.

[Reaction sequence 1]
Step 1: D-Fructose 6-phosphate => D-Glucosamine 6-phosphate. L-Glutamine + D-Fructose 6-phosphate <=> L-Glutamate + D-Glucosamine 6-phosphate (R00768, EC 2.6.1.16). Catalysed by glutamine---fructose-6-phosphate transaminase (isomerizing): CCAX7_30680.
Step 2: D-Glucosamine 6-phosphate <=> alpha-D-Glucosamine 1-phosphate. alpha-D-Glucosamine 1-phosphate <=> D-Glucosamine 6-phosphate (R02060, EC 5.4.2.10). Catalysed by phosphoglucosamine mutase: CCAX7_22050.
Step 3: alpha-D-Glucosamine 1-phosphate => N-Acetyl-alpha-D-glucosamine 1-phosphate. Acetyl-CoA + alpha-D-Glucosamine 1-phosphate <=> CoA + N-Acetyl-alpha-D-glucosamine 1-phosphate (R05332, EC 2.3.1.157). Catalysed by bifunctional UDP-N-acetylglucosamine pyrophosphorylase / glucosamine-1-phosphate N-acetyltransferase: glmU (CCAX7_25790).
Step 4: N-Acetyl-alpha-D-glucosamine 1-phosphate => UDP-N-acetyl-alpha-D-glucosamine. UTP + N-Acetyl-alpha-D-glucosamine 1-phosphate <=> Diphosphate + UDP-N-acetyl-alpha-D-glucosamine (R00416, EC 2.7.7.23). Catalysed by bifunctional UDP-N-acetylglucosamine pyrophosphorylase / glucosamine-1-phosphate N-acetyltransferase: glmU.

[Reaction sequence 2]
Step 1: alpha-D-Galactose => alpha-D-Galactose 1-phosphate. ATP + alpha-D-Galactose <=> ADP + alpha-D-Galactose 1-phosphate (R01092, EC 2.7.1.6). Catalysed by galactokinase: galK_2 (CCAX7_38080).
Step 2: alpha-D-Galactose 1-phosphate <=> UDP-alpha-D-galactose. UDP-glucose + alpha-D-Galactose 1-phosphate <=> D-Glucose 1-phosphate + UDP-alpha-D-galactose (R00955, EC 2.7.7.12). Catalysed by UDPglucose--hexose-1-phosphate uridylyltransferase: galT_1 (CCAX7_005000).

[Reaction sequence 3 (genes listed for only part of it)]
Step 1: alpha-D-Glucose => alpha-D-Glucose 6-phosphate. ATP + alpha-D-Glucose <=> ADP + alpha-D-Glucose 6-phosphate (R01786, EC 2.7.1.2). Catalysed by glucokinase: CCAX7_001120.
Step 2: alpha-D-Glucose 6-phosphate <=> D-Glucose 1-phosphate. D-Glucose 1-phosphate <=> alpha-D-Glucose 6-phosphate (R00959, EC 5.4.2.2). Catalysed by phosphoglucomutase: celB (CCAX7_58100).
Step 3: D-Glucose 1-phosphate <=> UDP-glucose. Reaction R00289. No gene is listed for this step.

[Reaction sequence 4 (genes listed for only part of it)]
Step 1: D-Mannose => D-Mannose 6-phosphate. Reaction R01326. No gene is listed for this step.
Step 2: D-Mannose 6-phosphate <=> D-Mannose 1-phosphate (R01818, EC 5.4.2.8). Catalysed by mannose-1-phosphate guanylyltransferase / phosphomannomutase: CCAX7_49780.
Step 3: D-Mannose 1-phosphate <=> GDP-mannose. GTP + D-Mannose 1-phosphate <=> Diphosphate + GDP-mannose (R00885, EC 2.7.7.13). Catalysed by mannose-1-phosphate guanylyltransferase: manC (CCAX7_25670); mannose-1-phosphate guanylyltransferase / phosphomannomutase: CCAX7_49780.

[Further reactions]
  UDP-N-acetyl-alpha-D-glucosamine => UDP-N-acetyl-3-(1-carboxyvinyl)-D-glucosamine. Phosphoenolpyruvate + UDP-N-acetyl-alpha-D-glucosamine <=> UDP-N-acetyl-3-(1-carboxyvinyl)-D-glucosamine + Orthophosphate (R00660, EC 2.5.1.7). Catalysed by UDP-N-acetylglucosamine 1-carboxyvinyltransferase: murA1 (CCAX7_39410).
  1,6-Anhydro-N-acetyl-beta-muramate => N-Acetylmuramic acid 6-phosphate. ATP + 1,6-Anhydro-N-acetyl-beta-muramate + H2O <=> ADP + N-Acetylmuramic acid 6-phosphate (R12755, EC 2.7.1.170). Catalysed by anhydro-N-acetylmuramic acid kinase: anmK (CCAX7_34560).
  UDP-glucose => UDP-glucuronate. UDP-glucose + H2O + 2 NAD+ <=> UDP-glucuronate + 2 NADH + 2 H+ (R00286, EC 1.1.1.22). Catalysed by UDPglucose 6-dehydrogenase: CCAX7_18820.
  UDP-glucose <=> UDP-alpha-D-galactose (R00291, EC 5.1.3.2). Catalysed by UDP-glucose 4-epimerase: CCAX7_007950.
  D-Glucosamine 6-phosphate => D-Fructose 6-phosphate. D-Glucosamine 6-phosphate + H2O <=> D-Fructose 6-phosphate + Ammonia (R00765, EC 3.5.99.6). Catalysed by glucosamine-6-phosphate deaminase: CCAX7_10540, CCAX7_30360.
  UDP-N-acetyl-alpha-D-glucosamine <=> UDP-N-acetyl-D-mannosamine (R00420, EC 5.1.3.14). Catalysed by UDP-N-acetylglucosamine 2-epimerase (non-hydrolysing): CCAX7_14080.
  N-Acetyl-D-mannosamine 6-phosphate <=> N-Acetyl-D-glucosamine 6-phosphate. N-Acetyl-D-glucosamine 6-phosphate <=> N-Acetyl-D-mannosamine 6-phosphate (R02087, EC 5.1.3.9). Catalysed by N-acylglucosamine-6-phosphate 2-epimerase: nanE (CCAX7_001110).
  Chitobiose => N-Acetyl-D-glucosamine. Chitobiose + H2O <=> 2 N-Acetyl-D-glucosamine (R00022, EC 3.2.1.52). Catalysed by beta-N-acetylhexosaminidase: CCAX7_34540; hexosaminidase: CCAX7_30370, CCAX7_48780.
  N-Acetylmuramic acid 6-phosphate <=> N-Acetyl-D-glucosamine 6-phosphate. (R)-Lactate + N-Acetyl-D-glucosamine 6-phosphate <=> N-Acetylmuramic acid 6-phosphate + H2O (R08555, EC 4.2.1.126). Catalysed by N-acetylmuramic acid 6-phosphate etherase: murQ (CCAX7_58420).
  alpha-D-Glucose 6-phosphate <=> beta-D-Fructose 6-phosphate (R02740, EC 5.3.1.9). Catalysed by glucose-6-phosphate isomerase: pgi (CCAX7_47510).
  alpha-D-Glucose 6-phosphate <=> D-Fructose 6-phosphate (R13199, EC 5.3.1.9). Catalysed by glucose-6-phosphate isomerase: pgi.
  1,4-beta-D-Xylan => D-Xylose. D-Xylose + 1,4-beta-D-Xylan <=> 1,4-beta-D-Xylan + H2O (R01433, EC 3.2.1.37). Catalysed by xylan 1,4-beta-xylosidase: xynB2_1 (CCAX7_12040), xynB2_2 (CCAX7_45740), CCAX7_62870, CCAX7_66090; xylan 1,4-beta-xylosidase: CCAX7_24810.
  Arabinan => L-Arabinose. Arabinan + H2O <=> Arabinan + L-Arabinose (R01762, EC 3.2.1.55). Catalysed by alpha-L-arabinofuranosidase: abfA (CCAX7_16040), CCAX7_24540.
  GDP-L-fucose <=> GDP-4-dehydro-6-deoxy-D-mannose. GDP-L-fucose + NADP+ <=> GDP-4-dehydro-6-deoxy-D-mannose + NADPH + H+ (R05692, EC 1.1.1.271). Catalysed by GDP-L-fucose synthase: fcl (CCAX7_009440).
  D-Fructose => D-Fructose 6-phosphate. ATP + D-Fructose <=> ADP + D-Fructose 6-phosphate (R00760, EC 2.7.1.4). Catalysed by fructokinase: CCAX7_42270.

[Other genes on the map]
  gmd (CCAX7_009430): GDP-mannose 4,6-dehydratase [K01711; EC 4.2.1.47]

The pathway described above: Amino sugar and nucleotide sugar metabolism - Capsulimonas corticalis
KEGG pathway ccot00520
Class: Metabolism > Glycan biosynthesis and metabolism

[Modules complete in this genome]
  UDP-Gal biosynthesis, Gal => UDP-Gal (M00554)
  UDP-GlcNAc biosynthesis, prokaryotes, Fru-6P => UDP-GlcNAc (M00909)
